Organism: Bacillus thuringiensis. Proteins placed by automatic annotation (unreviewed entries).

Sub-pathway: CoA from (R)-pantothenate
Step 1 of 5: pantothenate kinase (EC 2.7.1.33). Genes: coaW (CAB88_14770, A0A1W6WNZ5), coaX (CAB88_28950, A0A1W6WW97)
  (R)-pantothenate + ATP = (R)-4'-phosphopantothenate + ADP + H(+) [RHEA:16373]
Step 3 of 5: phosphopantothenoylcysteine decarboxylase (EC 4.1.1.36); phosphopantothenate--cysteine ligase (CTP) (EC 6.3.2.5). Genes: coaBC (CAB88_19765, A0A1W6WRJ0)
  N-[(R)-4-phosphopantothenoyl]-L-cysteine + H(+) = (R)-4'-phosphopantetheine + CO2 [RHEA:16793]
  (R)-4'-phosphopantothenate + L-cysteine + CTP = N-[(R)-4-phosphopantothenoyl]-L-cysteine + CMP + diphosphate + H(+) [RHEA:19397]
Step 4 of 5: pantetheine-phosphate adenylyltransferase (EC 2.7.7.3). Genes: coaD (CAB88_20075, A0A0G3E2W2)
  (R)-4'-phosphopantetheine + ATP + H(+) = 3'-dephospho-CoA + diphosphate [RHEA:19801]
Step 5 of 5: dephospho-CoA kinase (EC 2.7.1.24). Genes: coaE (CAB88_23570, A0A1B1LCY1)
  3'-dephospho-CoA + ATP = ADP + CoA + H(+) [RHEA:18245]

Pathway: coenzyme A biosynthesis (cofactor biosynthesis) in Bacillus thuringiensis.
